YL32 (AGStecher/OMM12-Resource): mycolate biosynthesis
Organism: Enterocloster clostridioformis
65 reactions and 14 genes.

- ATP + H2CO3 + Propionyl-CoA → Phosphate + H+ + ADP + D-methylmalonyl-CoA in the cytosol. Propanoyl-CoA:carbon-dioxide ligase (ADP-forming) (EC 6.4.1.3), encoded by QQQ98839_1 or QQR02309_1. KEGG R01859; MetaNetX MNXR103100.
- H+ + NADH + (2E)-Dodecenoyl-[acp] → NAD + Dodecanoyl-ACP in the cytosol. Dodecanoyl-[acyl-carrier protein]:malonyl-CoA C-acyltransferase(decarboxylating, oxoacyl- and enoyl-reducing) (EC 1.3.1.9), encoded by QQQ98171_1 or QQQ99480_1 or QQR01172_1. KEGG R04724; MetaNetX MNXR109080.
- H+ + Dodecanoyl-ACP + Malonyl-acyl-carrierprotein- → CO2 + 3-oxotetradecanoyl-acp + ACP in the cytosol. dodecanoyl-[acyl-carrier-protein]:malonyl-[acyl-carrier-protein] C-acyltransferase (decarboxylating) (EC 2.3.1.179, 2.3.1.41), encoded by QQQ98174_1 or QQQ99480_1 or QQR01172_1 or QQR04041_1. KEGG R04726; MetaNetX MNXR109082.
- NADP + HMA ⇌ H+ + NADPH + 3-oxotetradecanoyl-acp in the cytosol. (3R)-3-Hydroxytetradecanoyl-[acyl-carrier-protein]:NADP+ oxidoreductase (EC 1.1.1.100), encoded by QQQ98173_1 or QQQ99480_1 or QQR01172_1. KEGG R04566; MetaNetX MNXR94944.
- Acetyl-CoA + ACP ⇌ CoA + Acetyl-ACP in the cytosol. acetyl-CoA:[acyl-carrier-protein] S-acetyltransferase (EC 2.3.1.38), encoded by (QQR01166_1 or QQR01373_1) and (QQR01167_1 or QQR01168_1). KEGG R01624; MetaNetX MNXR95376.
- H+ + Malonyl-acyl-carrierprotein- + Acetyl-ACP → CO2 + Acetoacetyl-ACP + ACP in the cytosol. Acyl-[acyl-carrier-protein]:malonyl-[acyl-carrier-protein] C-acyltransferase (decarboxylating) (EC 2.3.1.179, 2.3.1.41), encoded by QQQ98174_1 or QQQ99480_1 or QQR01172_1 or QQR04041_1. KEGG R04355; MetaNetX MNXR100912.
- NADP + (R)-3-Hydroxybutanoyl-[acyl-carrier protein] ⇌ H+ + NADPH + Acetoacetyl-ACP in the cytosol. (3R)-3-Hydroxybutanoyl-[acyl-carrier protein]:NADP+ oxidoreductase (EC 1.1.1.100), encoded by QQQ98173_1 or QQQ99480_1 or QQR01172_1. KEGG R04533; MetaNetX MNXR94951.
- Malonyl-CoA + ACP → CoA + Malonyl-acyl-carrierprotein- in the cytosol. Malonyl-CoA:[acyl-carrier-protein] S-malonyltransferase (EC 2.3.1.39), encoded by QQQ99480_1 or QQR01172_1. KEGG R01626; MetaNetX MNXR101421.
- H+ + Octanoyl-ACP + Malonyl-acyl-carrierprotein- → CO2 + 3-oxodecanoyl-acp + ACP in the cytosol. Octanoyl-[acyl-carrier protein]:malonyl-[acyl-carrier-protein] C-acyltransferase (decarboxylating) (EC 2.3.1.179, 2.3.1.41), encoded by QQQ98174_1 or QQQ99480_1 or QQR01172_1 or QQR04041_1. KEGG R04960; MetaNetX MNXR109251.
- H+ + NADPH + 3-oxodecanoyl-acp → NADP + (R)-3-Hydroxydecanoyl-[acyl-carrier protein] in the cytosol. (3R)-3-Hydroxydecanoyl-[acyl-carrier-protein]:NADP+ oxidoreductase (EC 1.1.1.100), encoded by QQQ98173_1 or QQQ99480_1 or QQR01172_1. KEGG R04534; MetaNetX MNXR94941.
- (R)-3-Hydroxydecanoyl-[acyl-carrier protein] ⇌ H2O + (2E)-Decenoyl-[acp] in the cytosol. (3R)-3-Hydroxybutanoyl-[acyl-carrier-protein] hydro-lyase (EC 2.3.1.86), encoded by QQQ98176_1 or QQQ99480_1 or QQR01172_1. KEGG R04535; MetaNetX MNXR94876.
- H+ + NADH + (2E)-Decenoyl-[acp] → NAD + Decanoyl-ACP in the cytosol. Decanoyl-[acyl-carrier protein]:malonyl-CoA C-acyltransferase(decarboxylating, oxoacyl- and enoyl-reducing) (EC 1.3.1.9), encoded by QQQ98171_1 or QQQ99480_1 or QQR01172_1. KEGG R04961; MetaNetX MNXR109252.
- H+ + Decanoyl-ACP + Malonyl-acyl-carrierprotein- → CO2 + 3-oxododecanoyl-acp + ACP in the cytosol. Decanoyl-[acyl-carrier protein]:malonyl-[acyl-carrier-protein] C-acyltransferase (decarboxylating) (EC 2.3.1.179, 2.3.1.41), encoded by QQQ98174_1 or QQQ99480_1 or QQR01172_1 or QQR04041_1. KEGG R04963; MetaNetX MNXR109254.
- NADP + D-3-Hydroxydodecanoyl-[acp] ⇌ H+ + NADPH + 3-oxododecanoyl-acp in the cytosol. (3R)-3-Hydroxydodecanoyl-[acyl-carrier-protein]:NADP+ oxidoreductase (EC 1.1.1.100), encoded by QQQ98173_1 or QQQ99480_1 or QQR01172_1. KEGG R04964; MetaNetX MNXR94942.
- H+ + Myristoyl-ACP + Malonyl-acyl-carrierprotein- → CO2 + 3-oxohexadecanoyl-acp + ACP in the cytosol. Tetradecanoyl-[acyl-carrier protein]:malonyl-[acyl-carrier-protein] C-acyltransferase (decarboxylating) (EC 2.3.1.179, 2.3.1.41), encoded by QQQ98174_1 or QQQ99480_1 or QQR01172_1 or QQR04041_1. KEGG R04968; MetaNetX MNXR109257.
- NADP + R-3-hydroxypalmitoyl-acyl-carrierprotein- ⇌ H+ + NADPH + 3-oxohexadecanoyl-acp in the cytosol. (3R)-3-Hydroxypalmitoyl-[acyl-carrier-protein]:NADP+ oxidoreductase (EC 1.1.1.100), encoded by QQQ98173_1 or QQQ99480_1 or QQR01172_1. KEGG R04543; MetaNetX MNXR94946.
- H+ + Butyryl-ACP + Malonyl-acyl-carrierprotein- → CO2 + 3-Oxohexanoyl-[acp] + ACP in the cytosol. butyryl-[acyl-carrier protein]:malonyl-[acyl-carrier-protein] C-acyltransferase (decarboxylating) (EC 2.3.1.179, 2.3.1.41), encoded by QQQ98174_1 or QQQ99480_1 or QQR01172_1 or QQR04041_1. KEGG R04952; MetaNetX MNXR109245.
- NADP + D-3-Hydroxyhexanoyl-[acp] ⇌ H+ + NADPH + 3-Oxohexanoyl-[acp] in the cytosol. (3R)-3-Hydroxyhexanoyl-[acyl-carrier-protein]:NADP+ oxidoreductase (EC 1.1.1.100), encoded by QQQ98173_1 or QQQ99480_1 or QQR01172_1. KEGG R04953; MetaNetX MNXR94952.
- H+ + Hexanoyl-ACP + Malonyl-acyl-carrierprotein- → CO2 + 3-oxooctanoyl-acp + ACP in the cytosol. hexanoyl-[acyl-carrier protein]:malonyl-[acyl-carrier-protein] C-acyltransferase (decarboxylating) (EC 2.3.1.179, 2.3.1.41), encoded by QQQ98174_1 or QQQ99480_1 or QQR01172_1 or QQR04041_1. KEGG R04957; MetaNetX MNXR109248.
- NADP + (R)-3-Hydroxyoctanoyl-[acyl-carrier protein] ⇌ H+ + NADPH + 3-oxooctanoyl-acp in the cytosol. (3R)-3-Hydroxyoctanoyl-[acyl-carrier-protein]:NADP+ oxidoreductase (EC 1.1.1.100), encoded by QQQ98173_1 or QQQ99480_1 or QQR01172_1. KEGG R04536; MetaNetX MNXR94953.
- H+ + Malonyl-acyl-carrierprotein- + cis-dec-3-enoyl-[acyl-carrier protein] → CO2 + ACP + 3-oxo-cis-dodec-5-enoyl-[acyl-carrier protein] in the cytosol. 3-oxoacyl-[acyl-carrier-protein] synthase (n-C12:1) (EC 2.3.1.179, 2.3.1.41), encoded by QQQ98174_1.
- H+ + NADPH + 3-oxo-cis-dodec-5-enoyl-[acyl-carrier protein] ⇌ NADP + (R)-3-hydroxy-cis-dodec-5-enoyl-[acyl-carrier protein] in the cytosol. 3-oxoacyl-[acyl-carrier-protein] reductase (n-C12:1) (EC 1.1.1.100), encoded by QQQ98173_1.
- (R)-3-hydroxy-cis-dodec-5-enoyl-[acyl-carrier protein] → H2O + trans-3-cis-5-dodecenoyl-[acyl-carrier protein] in the cytosol. 3-hydroxyacyl-[acyl-carrier-protein] dehydratase (n-C12:1) (EC 4.2.1.59, 4.2.1.58, 4.2.1.60, 4.2.1.61), encoded by QQQ98176_1.
- H+ + NADH + trans-3-cis-5-dodecenoyl-[acyl-carrier protein] ⇌ NAD + cis-dodec-5-enoyl-[acyl-carrier protein] in the cytosol. enoyl-[acyl-carrier-protein] reductase (NADH) (n-C12:1) (EC 1.3.1.9), encoded by QQQ98171_1.
- H+ + Malonyl-acyl-carrierprotein- + cis-dodec-5-enoyl-[acyl-carrier protein] → CO2 + ACP + 3-oxo-cis-myristol-7-eoyl-[acyl-carrier protein] in the cytosol. 3-oxoacyl-[acyl-carrier-protein] synthase (n-C14:1) (EC 2.3.1.179, 2.3.1.41), encoded by QQQ98174_1.
- H+ + NADPH + 3-oxo-cis-myristol-7-eoyl-[acyl-carrier protein] ⇌ NADP + (R)-3-hydroxy-cis-myristol-7-eoyl-[acyl-carrier protein] in the cytosol. 3-oxoacyl-[acyl-carrier-protein] reductase (n-C14:1) (EC 1.1.1.100), encoded by QQQ98173_1.
- (R)-3-hydroxy-cis-myristol-7-eoyl-[acyl-carrier protein] → H2O + trans-3-cis-7-myristoleoyl-[acyl-carrier protein] in the cytosol. 3-hydroxyacyl-[acyl-carrier-protein] dehydratase (n-C14:1) (EC 4.2.1.59, 4.2.1.58, 4.2.1.60, 4.2.1.61), encoded by QQQ98176_1.
- H+ + NADH + trans-3-cis-7-myristoleoyl-[acyl-carrier protein] ⇌ NAD + Tetradecenoyl-ACP in the cytosol. enoyl-[acyl-carrier-protein] reductase (NADH) (n-C14:1) (EC 1.3.1.9), encoded by QQQ98171_1.
- H+ + Malonyl-acyl-carrierprotein- + Tetradecenoyl-ACP → CO2 + ACP + 3-oxo-cis-palm-9-eoyl-[acyl-carrier protein] in the cytosol. 3-oxoacyl-[acyl-carrier-protein] synthase (n-C16:1) (EC 2.3.1.179, 2.3.1.41), encoded by QQQ98174_1.
- H+ + NADPH + 3-oxo-cis-palm-9-eoyl-[acyl-carrier protein] ⇌ NADP + (R)-3-hydroxy-cis-palm-9-eoyl-[acyl-carrier protein] in the cytosol. 3-oxoacyl-[acyl-carrier-protein] reductase (n-C16:1) (EC 1.1.1.100), encoded by QQQ98173_1.
- (R)-3-hydroxy-cis-palm-9-eoyl-[acyl-carrier protein] → H2O + trans-3-cis-9-palmitoleoyl-[acyl-carrier protein] in the cytosol. 3-hydroxyacyl-[acyl-carrier-protein] dehydratase (n-C16:1) (EC 4.2.1.59, 4.2.1.58, 4.2.1.60, 4.2.1.61), encoded by QQQ98176_1.
- H+ + NADH + trans-3-cis-9-palmitoleoyl-[acyl-carrier protein] ⇌ NAD + Hexadecenoyl-ACP in the cytosol. enoyl-[acyl-carrier-protein] reductase (NADH) (n-C16:1) (EC 1.3.1.9), encoded by QQQ98171_1.
- H+ + Malonyl-acyl-carrierprotein- + Hexadecenoyl-ACP → CO2 + ACP + 3-oxo-cis-vacc-11-enoyl-[acyl-carrier protein] in the cytosol. 3-oxoacyl-[acyl-carrier-protein] synthase (n-C18:1) (EC 2.3.1.179, 2.3.1.41), encoded by QQQ98174_1.
- H+ + NADPH + 3-oxo-cis-vacc-11-enoyl-[acyl-carrier protein] ⇌ NADP + (R)-3-hydroxy-cis-vacc-11-enoyl-[acyl-carrier protein] in the cytosol. 3-oxoacyl-[acyl-carrier-protein] reductase (n-C18:1) (EC 1.1.1.100), encoded by QQQ98173_1.
- (R)-3-hydroxy-cis-vacc-11-enoyl-[acyl-carrier protein] → H2O + trans-3-cis-11-vacceoyl-[acyl-carrier protein] in the cytosol. 3-hydroxyacyl-[acyl-carrier-protein] dehydratase (n-C18:1) (EC 4.2.1.59, 4.2.1.58, 4.2.1.60, 4.2.1.61), encoded by QQQ98176_1.
- H+ + NADH + trans-3-cis-11-vacceoyl-[acyl-carrier protein] ⇌ NAD + Octadecenoyl-ACP in the cytosol. enoyl-[acyl-carrier-protein] reductase (NADH) (n-C18:1) (EC 1.3.1.9), encoded by QQQ98171_1.
- H+ + Malonyl-acyl-carrierprotein- + Palmitoyl-ACP → CO2 + ACP + 3-Oxooctadecanoyl-[acyl-carrier protein] in the cytosol. 3-oxoacyl-[acyl-carrier-protein] synthase (n-C18:0) (EC 2.3.1.179, 2.3.1.41), encoded by QQQ98174_1.
- H+ + NADPH + 3-Oxooctadecanoyl-[acyl-carrier protein] ⇌ NADP + R-3-Hydroxyoctadecanoyl-acyl-carrierprotein- in the cytosol. 3-oxoacyl-[acyl-carrier-protein] reductase (n-C18:0) (EC 1.1.1.100), encoded by QQQ98173_1.
- R-3-Hydroxyoctadecanoyl-acyl-carrierprotein- → H2O + trans-octadec-2-enoyl-[acyl-carrier protein] in the cytosol. 3-hydroxyacyl-[acyl-carrier-protein] dehydratase (n-C18:0) (EC 4.2.1.59, 4.2.1.58, 4.2.1.60, 4.2.1.61), encoded by QQQ98176_1. KEGG R07764; MetaNetX MNXR94883.
- 12 H+ + 8 NADPH + 4 Malonyl-acyl-carrierprotein- + Iso-C6:0 ACP → 4 H2O + 4 CO2 + 8 NADP + 4 ACP + Iso-C14:0 ACP in the cytosol. b-ketoacyl synthetase (Iso-C14:0) (EC 2.3.1.179, 2.3.1.41), encoded by QQQ98174_1.
- 12 H+ + 8 NADPH + 4 Malonyl-acyl-carrierprotein- + Iso-C7:0 ACP → 4 H2O + 4 CO2 + 8 NADP + 4 ACP + iso-C15:0 ACP in the cytosol. b-ketoacyl synthetase (Iso-C15:0) (EC 2.3.1.179, 2.3.1.41), encoded by QQQ98174_1.
- 15 H+ + 10 NADPH + 5 Malonyl-acyl-carrierprotein- + Fatty Acid (n-C5:0 ACP) → 5 H2O + 5 CO2 + 10 NADP + 5 ACP + pentadecanoyl-ACP (n-C15:0ACP) in the cytosol. b-ketoacyl synthetase (C15:0) (EC 2.3.1.179, 2.3.1.41), encoded by QQQ98174_1.
- 15 H+ + 10 NADPH + 5 Malonyl-acyl-carrierprotein- + Iso-C6:0 ACP → 5 H2O + 5 CO2 + 10 NADP + 5 ACP + Iso-C16:0 ACP in the cytosol. b-ketoacyl synthetase (Iso-C16:0) (EC 2.3.1.179, 2.3.1.41), encoded by QQQ98174_1.
- 18 H+ + 12 NADPH + 6 Malonyl-acyl-carrierprotein- + Fatty Acid (n-C5:0 ACP) → 6 H2O + 6 CO2 + 12 NADP + 6 ACP + heptadecanoyl-ACP (n-C17:0ACP) in the cytosol. b-ketoacyl synthetase (C17:0) (EC 2.3.1.179, 2.3.1.41), encoded by QQQ98174_1.
- (R)-3-Hydroxybutanoyl-[acyl-carrier protein] → H2O + But-2-enoyl-[acyl-carrier protein] in the cytosol. (3R)-3-Hydroxybutanoyl-[acyl-carrier-protein] hydro-lyase (EC 4.2.1.59, 4.2.1.58, 4.2.1.60, 4.2.1.61), encoded by QQQ98176_1. KEGG R04428; MetaNetX MNXR94886.
- H+ + NADH + But-2-enoyl-[acyl-carrier protein] → NAD + Butyryl-ACP in the cytosol. Butyryl-[acyl-carrier protein]:malonyl-CoA C-acyltransferase(decarboxylating, oxoacyl- and enoyl-reducing) (EC 1.3.1.9), encoded by QQQ98171_1 or QQQ99480_1 or QQR01172_1. KEGG R04429; MetaNetX MNXR108883.
- (R)-3-Hydroxyacyl-[acyl-carrier protein] ⇌ H2O + But-2-enoyl-[acyl-carrier protein] in the cytosol. 3-hydroxyacyl-[acyl-carrier-protein] dehydratase (n-C4:0) (EC 4.2.1.59, 4.2.1.58, 4.2.1.60, 4.2.1.61), encoded by QQQ98176_1.
- D-3-Hydroxyhexanoyl-[acp] ⇌ H2O + (2E)-Hexenoyl-[acp] in the cytosol. (3R)-3-Hydroxybutanoyl-[acyl-carrier-protein] hydro-lyase (EC 2.3.1.86), encoded by QQQ98176_1 or QQQ99480_1 or QQR01172_1. KEGG R04954; MetaNetX MNXR94887.
- H+ + NADH + (2E)-Hexenoyl-[acp] → NAD + Hexanoyl-ACP in the cytosol. Hexanoyl-[acyl-carrier protein]:malonyl-CoA C-acyltransferase(decarboxylating, oxoacyl- and enoyl-reducing) (EC 1.3.1.9), encoded by QQQ98171_1 or QQQ99480_1 or QQR01172_1. KEGG R04955; MetaNetX MNXR109246.
- R-3-hydroxypalmitoyl-acyl-carrierprotein- ⇌ H2O + (2E)-Hexadecenoyl-[acp] in the cytosol. (3R)-3-Hydroxypalmitoyl-[acyl-carrier-protein] hydro-lyase (EC 2.3.1.86), encoded by QQQ98176_1 or QQQ99480_1 or QQR01172_1. KEGG R04544; MetaNetX MNXR94881.
- H+ + NADH + (2E)-Hexadecenoyl-[acp] → NAD + hexadecanoyl-acp in the cytosol. Hexadecanoyl-[acyl-carrier protein]:malonyl-CoA C-acyltransferase(decarboxylating, oxoacyl- and enoyl-reducing) (EC 1.3.1.9), encoded by QQQ98171_1 or QQQ99480_1 or QQR01172_1. KEGG R04969; MetaNetX MNXR109258.
- H+ + NADH + (2E)-Hexadecenoyl-[acp] → NAD + Palmitoyl-ACP in the cytosol. trans hexadecenoyl-[acp] reductase (EC 1.3.1.9), encoded by QQQ98171_1.
- (R)-3-Hydroxyoctanoyl-[acyl-carrier protein] → H2O + (2E)-Octenoyl-[acp] in the cytosol. (3R)-3-Hydroxybutanoyl-[acyl-carrier-protein] hydro-lyase (EC 2.3.1.86), encoded by QQQ98176_1 or QQQ99480_1 or QQR01172_1. KEGG R04537; MetaNetX MNXR94888.
- H+ + NADH + (2E)-Octenoyl-[acp] → NAD + Octanoyl-ACP in the cytosol. Octanoyl-[acyl-carrier protein]:malonyl-CoA C-acyltransferase(decarboxylating, oxoacyl- and enoyl-reducing) (EC 1.3.1.9), encoded by QQQ98171_1 or QQQ99480_1 or QQR01172_1. KEGG R04958; MetaNetX MNXR109249.
- HMA ⇌ H2O + (2E)-Tetradecenoyl-[acp] in the cytosol. (3R)-3-Hydroxypalmitoyl-[acyl-carrier-protein] hydro-lyase (EC 2.3.1.86), encoded by QQQ98176_1 or QQQ99480_1 or QQR01172_1. KEGG R04568; MetaNetX MNXR94879.
- H+ + NADH + (2E)-Tetradecenoyl-[acp] → NAD + Myristoyl-ACP in the cytosol. Tetradecanoyl-[acyl-carrier protein]:malonyl-CoA C-acyltransferase(decarboxylating, oxoacyl- and enoyl-reducing) (EC 1.3.1.9), encoded by QQQ98171_1 or QQQ99480_1 or QQR01172_1. KEGG R04966; MetaNetX MNXR109255.
- H+ + NADH + trans-2,3-Dehydroacyl-[acyl-carrier protein] → NAD + Acyl-[acyl-carrier protein] in the cytosol. acyl-[acyl-carrier-protein]:NAD+ oxidoreductase (EC 1.3.1.9), encoded by QQQ98171_1. KEGG R01403; MetaNetX MNXR106970.
- S-Adenosyl-L-methionine + Phospholipid olefinic fatty acid → H+ + S-Adenosyl-homocysteine + Phospholipid cyclopropane fatty acid in the cytosol. S-Adenosyl-L-methionine:unsaturated-phospholipid methyltransferase (cyclizing) (EC 2.1.1.79), encoded by QQR00014_1. KEGG R03411; MetaNetX MNXR108154.
- R-3-hydroxypalmitoyl-acyl-carrierprotein- ⇌ H2O + 2-Hexadecenoyl-[acyl-carrier protein] in the cytosol. (3R)-3-Hydroxypalmitoyl-[acyl-carrier protein] hydro-lyase (EC 4.2.1.59, 4.2.1.58, 4.2.1.60, 4.2.1.61), encoded by QQQ98176_1.
- H+ + NADH + (2E)-Octadecenoyl-[acp] → NAD + Stearoyl-[acyl-carrier protein] in the cytosol. rxn07579 (EC 1.3.1.9), encoded by QQQ98171_1. KEGG R07765; MetaNetX MNXR111353.
- 2 S-Adenosyl-L-methionine + phosphatidylethanolamine dihexadec-9enoyl → 3 H+ + 2 S-Adenosyl-homocysteine + cyclopropane phosphatidylethanolamine dihexadec-9,10-cyclo-anoyl in the cytosol. cyclopropane fatty acid synthase (Phosphatidylethanolamine, n-C16:0) (EC 2.1.1.79), encoded by QQR00014_1.
- 2 S-Adenosyl-L-methionine + Phosphatidylglycerol dihexadec-9-enoyl → 2 H+ + 2 S-Adenosyl-homocysteine + cyclopropane phosphatidylglycerol dihexadec-9,10-cyclo-anoyl in the cytosol. cyclopropane fatty acid synthase (Phosphatidylglycerol, n-C16:0) (EC 2.1.1.79), encoded by QQR00014_1.
- 2 S-Adenosyl-L-methionine + phosphatidylethanolamine dioctadec-11-enoyl → 3 H+ + 2 S-Adenosyl-homocysteine + cyclopropane phosphatidylethanolamine dioctadec-11,12-cyclo-anoyl in the cytosol. cyclopropane fatty acid synthase (Phosphatidylethanolamine, n-C18:0) (EC 2.1.1.79), encoded by QQR00014_1.
- 2 S-Adenosyl-L-methionine + Phosphatidylglycerol dioctadec-11-enoyl → 2 H+ + 2 S-Adenosyl-homocysteine + cyclopropane phosphatidylglycerol dioctadec-11,12-cyclo-anoyl in the cytosol. cyclopropane fatty acid synthase (Phosphatidylglycerol, n-C18:0) (EC 2.1.1.79), encoded by QQR00014_1.
- 4 H+ + ATP + H2CO3 + Butyryl-CoA → Phosphate + ADP + Ethylmalonyl-CoA in the cytosol. butanoyl-CoA:carbon-dioxide ligase (ADP-forming) (EC 6.4.1.3), encoded by QQQ98839_1 or QQR02309_1. KEGG R08924; MetaNetX MNXR112415.